IMP biosynthesis via de novo pathway in Shewanella bicestrii

Class: Purine metabolism. Proteins placed by automatic annotation (unreviewed entries).

Sub-pathway: IMP from 5-formamido-1-(5-phospho-D-ribosyl)imidazole-4-carboxamide
Step 1 of 1: IMP cyclohydrolase (EC 3.5.4.10); phosphoribosylaminoimidazolecarboxamide formyltransferase (EC 2.1.2.3). Genes: purH (CF168_18610, A0A220URC4)
  IMP + H2O = 5-formamido-1-(5-phospho-D-ribosyl)imidazole-4-carboxamide [RHEA:18445]
  (6R)-10-formyltetrahydrofolate + 5-amino-1-(5-phospho-beta-D-ribosyl)imidazole-4-carboxamide = 5-formamido-1-(5-phospho-D-ribosyl)imidazole-4-carboxamide + (6S)-5,6,7,8-tetrahydrofolate [RHEA:22192]

Sub-pathway: N(1)-(5-phospho-D-ribosyl)glycinamide from 5-phospho-alpha-D-ribose 1-diphosphate
Step 1 of 2: amidophosphoribosyltransferase (EC 2.4.2.14). Genes: purF (CF168_13345, A0A220UNS5)
  5-phospho-beta-D-ribosylamine + L-glutamate + diphosphate = 5-phospho-alpha-D-ribose 1-diphosphate + L-glutamine + H2O [RHEA:14905]
Step 2 of 2: phosphoribosylamine--glycine ligase (EC 6.3.4.13). Genes: purD (CF168_18615, A0A220URV9)
  5-phospho-beta-D-ribosylamine + glycine + ATP = N(1)-(5-phospho-beta-D-ribosyl)glycinamide + ADP + phosphate + H(+) [RHEA:17453]

Sub-pathway: N(2)-formyl-N(1)-(5-phospho-D-ribosyl)glycinamide from N(1)-(5-phospho-D-ribosyl)glycinamide (10-formyl THF route)
Step 1 of 1: phosphoribosylglycinamide formyltransferase 1 (EC 2.1.2.2). Genes: purN (CF168_08175, A0A220UMG1)
  N(1)-(5-phospho-beta-D-ribosyl)glycinamide + (6R)-10-formyltetrahydrofolate = N(2)-formyl-N(1)-(5-phospho-beta-D-ribosyl)glycinamide + (6S)-5,6,7,8-tetrahydrofolate + H(+) [RHEA:15053]

Sub-pathway: N(2)-formyl-N(1)-(5-phospho-D-ribosyl)glycinamide from N(1)-(5-phospho-D-ribosyl)glycinamide (formate route)
Step 1 of 1: phosphoribosylglycinamide formyltransferase 2 (EC 6.3.1.21). Genes: purT (CF168_04820, A0A220UJR8)
  N(1)-(5-phospho-beta-D-ribosyl)glycinamide + formate + ATP = N(2)-formyl-N(1)-(5-phospho-beta-D-ribosyl)glycinamide + ADP + phosphate + H(+) [RHEA:24829]

Sub-pathway: 5-amino-1-(5-phospho-D-ribosyl)imidazole from N(2)-formyl-N(1)-(5-phospho-D-ribosyl)glycinamide
Step 1 of 2: phosphoribosylformylglycinamidine synthase (EC 6.3.5.3). Genes: purL (CF168_14445, A0A220UPM6)
  N(2)-formyl-N(1)-(5-phospho-beta-D-ribosyl)glycinamide + L-glutamine + ATP + H2O = 2-formamido-N(1)-(5-O-phospho-beta-D-ribosyl)acetamidine + L-glutamate + ADP + phosphate + H(+) [RHEA:17129]
Step 2 of 2: phosphoribosylformylglycinamidine cyclo-ligase (EC 6.3.3.1). Genes: purM (CF168_08180, A0A220UKV2)
  2-formamido-N(1)-(5-O-phospho-beta-D-ribosyl)acetamidine + ATP = 5-amino-1-(5-phospho-beta-D-ribosyl)imidazole + ADP + phosphate + H(+) [RHEA:23032]

Sub-pathway: 5-amino-1-(5-phospho-D-ribosyl)imidazole-4-carboxylate from 5-amino-1-(5-phospho-D-ribosyl)imidazole (N5-CAIR route)
Step 1 of 2: 5-(carboxyamino)imidazole ribonucleotide synthase (EC 6.3.4.18). Genes: purK (CF168_05065, A0A220UK81)
  5-amino-1-(5-phospho-beta-D-ribosyl)imidazole + hydrogencarbonate + ATP = 5-carboxyamino-1-(5-phospho-D-ribosyl)imidazole + ADP + phosphate + 2 H(+) [RHEA:19317]
Step 2 of 2: 5-(carboxyamino)imidazole ribonucleotide mutase (EC 5.4.99.18). Genes: purE (CF168_05070, A0A220UKU5)
  5-carboxyamino-1-(5-phospho-D-ribosyl)imidazole + H(+) = 5-amino-1-(5-phospho-D-ribosyl)imidazole-4-carboxylate [RHEA:13193]

Sub-pathway: 5-amino-1-(5-phospho-D-ribosyl)imidazole-4-carboxamide from 5-amino-1-(5-phospho-D-ribosyl)imidazole-4-carboxylate
Step 1 of 2: phosphoribosylaminoimidazolesuccinocarboxamide synthase (EC 6.3.2.6). Genes: purC (CF168_02680, A0A220UI75)
  5-amino-1-(5-phospho-D-ribosyl)imidazole-4-carboxylate + L-aspartate + ATP = (2S)-2-[5-amino-1-(5-phospho-beta-D-ribosyl)imidazole-4-carboxamido]succinate + ADP + phosphate + 2 H(+) [RHEA:22628]
Step 2 of 2: adenylosuccinate lyase (EC 4.3.2.2). Genes: CF168_11995 (A0A220UMW2)
  (2S)-2-[5-amino-1-(5-phospho-beta-D-ribosyl)imidazole-4-carboxamido]succinate = 5-amino-1-(5-phospho-beta-D-ribosyl)imidazole-4-carboxamide + fumarate [RHEA:23920]
  N(6)-(1,2-dicarboxyethyl)-AMP = fumarate + AMP [RHEA:16853]

Sub-pathway: formate from 10-formyl-5,6,7,8-tetrahydrofolate
Step 1 of 1: formyltetrahydrofolate deformylase (EC 3.5.1.10). Genes: purU (CF168_06795, A0A220UK93)
  (6R)-10-formyltetrahydrofolate + H2O = (6S)-5,6,7,8-tetrahydrofolate + formate + H(+) [RHEA:19833]
